Organism: Martelella alba. Proteins placed by automatic annotation (unreviewed entries).

Sub-pathway: AMP from ADP
Step 1 of 1: adenylate kinase (EC 2.7.4.3). Genes: adk (FJU08_14300, A0A506U7P1)
  AMP + ATP = 2 ADP [RHEA:12973]

Sub-pathway: AMP from adenine
Step 1 of 1: adenine phosphoribosyltransferase (EC 2.4.2.7). Genes: apt (FJU08_08280, A0A506UFR8)
  AMP + diphosphate = 5-phospho-alpha-D-ribose 1-diphosphate + adenine [RHEA:16609]

Pathway: AMP biosynthesis via salvage pathway (purine metabolism) in Martelella alba.
